L-methionine biosynthesis via de novo pathway in Pseudomonas saudiphocaensis

Class: Amino-acid biosynthesis. Proteins placed by automatic annotation (unreviewed entries).

Sub-pathway: L-homoserine from L-aspartate
Step 1 of 3: aspartate kinase (EC 2.7.2.4). Genes: BN1079_00233 (A0A078LJR6)
  L-aspartate + ATP = 4-phospho-L-aspartate + ADP [RHEA:23776]
Step 2 of 3: aspartate-semialdehyde dehydrogenase (EC 1.2.1.11). Genes: asd (BN1079_01143, A0A078LRB8)
  L-aspartate 4-semialdehyde + phosphate + NADP(+) = 4-phospho-L-aspartate + NADPH + H(+) [RHEA:24284]
Step 3 of 3: homoserine dehydrogenase (EC 1.1.1.3). Genes: metL (BN1079_03311, A0A078M1M1)
  L-homoserine + NAD(+) = L-aspartate 4-semialdehyde + NADH + H(+) [RHEA:15757]

Sub-pathway: O-succinyl-L-homoserine from L-homoserine
Step 1 of 1: homoserine O-succinyltransferase (EC 2.3.1.46). Genes: metX (BN1079_02087, A0A078LWT3)
  L-homoserine + succinyl-CoA = O-succinyl-L-homoserine + CoA [RHEA:22008]

Sub-pathway: L-homocysteine from O-succinyl-L-homoserine
Step 1 of 1. Genes: metZ (BN1079_01134, A0A078LVE3)
  O-succinyl-L-homoserine + hydrogen sulfide = L-homocysteine + succinate [RHEA:27826]

Sub-pathway: L-methionine from L-homocysteine (MetE route)
Step 1 of 1: 5-methyltetrahydropteroyltriglutamate--homocysteine S-methyltransferase (EC 2.1.1.14). Genes: metE (BN1079_01378, A0A078LUT0)
  5-methyltetrahydropteroyltri-L-glutamate + L-homocysteine = tetrahydropteroyltri-L-glutamate + L-methionine [RHEA:21196]

Sub-pathway: L-methionine from L-homocysteine (MetH route)
Step 1 of 1: methionine synthase (EC 2.1.1.13). Genes: metH (BN1079_00761, A0A078LQX8)
  (6S)-5-methyl-5,6,7,8-tetrahydrofolate + L-homocysteine = (6S)-5,6,7,8-tetrahydrofolate + L-methionine [RHEA:11172]
